CTP biosynthesis via de novo pathway in Micromonospora rifamycinica

Class: Pyrimidine metabolism. Proteins placed by automatic annotation (unreviewed entries).

Sub-pathway: UDP from UMP (UMPK route)
Step 1 of 1: UMP kinase (EC 2.7.4.22). Genes: pyrH (GA0070623_2264, A0A109IG87)
  UMP + ATP = UDP + ADP [RHEA:24400]

Sub-pathway: CTP from UDP
Step 2 of 2: CTP synthase (glutamine hydrolyzing) (EC 6.3.4.2). Genes: pyrG (GA0070623_5918, A0A109IFJ7)
  UTP + L-glutamine + ATP + H2O = CTP + L-glutamate + ADP + phosphate + 2 H(+) [RHEA:26426]
  UTP + NH4(+) + ATP = CTP + ADP + phosphate + 2 H(+) [RHEA:16597]
  L-glutamine + H2O = L-glutamate + NH4(+) [RHEA:15889]
